EMBL GEMs Legionella lansingensis DSM 19556 ATCC 49751: Cysteine Metabolism
Organism: Legionella lansingensis DSM 19556 ATCC 49751
10 reactions and 12 genes.
The model file names no subsystems; reactions are grouped by the subsystem or pathway that their identifiers have in BiGG, VMH, KEGG or MetaCyc, so a group may be only a fragment of its pathway.

1. Alanyl aminopeptidase (cys-gly) (AMPTASECG), EC 3.4.13.18
   Cys-Gly + H2O -> L-Cysteine + Glycine  (cytosol)
   Genes: WP_028372672.1 or WP_028372674.1 or WP_028372897.1 or WP_028373271.1

2. Cysteine desulfurase (CYSDSF)
   L-Cysteine -> L-Alanine + Sulfur  (cytosol)
   Genes: WP_028372897.1

3. Sulfate adenyltransferase (SADT2), EC 2.7.7.4
   ATP + GTP + H2O + Sulfate -> Adenosine 5'-phosphosulfate + GDP + Phosphate + Diphosphate  (cytosol)
   Genes: WP_028373276.1

4. Adenylyl-sulfate kinase (ADSK), EC 2.7.1.25
   Adenosine 5'-phosphosulfate + ATP -> ADP + H+ + 3'-Phosphoadenylyl sulfate  (cytosol)
   Genes: WP_028374063.1

5. Phosphoadenylyl-sulfate reductase (thioredoxin) (PAPSR), EC 1.8.4.8
   3'-Phosphoadenylyl sulfate + Reduced thioredoxin -> 2 H+ + Adenosine 3',5'-bisphosphate + Sulfite + Oxidized thioredoxin  (cytosol)
   Genes: WP_028372413.1

6. 3',5'-bisphosphate nucleotidase (BPNT), EC 3.1.3.7
   H2O + Adenosine 3',5'-bisphosphate -> AMP + Phosphate  (cytosol)
   Genes: WP_028373543.1

7. Phosphoadenylyl-sulfate reductase (glutaredoxin) (PAPSR2), EC 1.8.4.8
   Glutaredoxin (reduced) + 3'-Phosphoadenylyl sulfate -> Glutaredoxin (oxidized) + 2 H+ + Adenosine 3',5'-bisphosphate + Sulfite  (cytosol)
   Genes: WP_028372828.1 or WP_028373569.1

8. Serine O-acetyltransferase (SERAT), EC 2.3.1.30
   Acetyl-CoA + L-Serine <-> O-Acetyl-L-serine + CoA  (cytosol)
   Genes: WP_028372693.1

9. O-acetyl-L-serine sulfhydrylase (SLCYSS), EC 2.5.1.47
   O-Acetyl-L-serine + Thiosulfate -> Acetate + S-Sulfo-L-cysteine  (cytosol)
   Genes: WP_028372412.1

10. S-sulfo-L-cysteine sulfite lyase (SCYSSL)
   2 Reduced glutathione + S-Sulfo-L-cysteine -> L-Cysteine + Oxidized glutathione + H+ + Sulfite  (cytosol)